Coenzyme A biosynthesis in Helicobacter cetorum MIT 00-7128

Class: Cofactor biosynthesis. Proteins placed by automatic annotation (unreviewed entries).

Sub-pathway: CoA from (R)-pantothenate
Step 1 of 5: pantothenate kinase (EC 2.7.1.33). Genes: coaX (HCW_05075, I0EMW3)
  (R)-pantothenate + ATP = (R)-4'-phosphopantothenate + ADP + H(+) [RHEA:16373]
Step 3 of 5: phosphopantothenoylcysteine decarboxylase (EC 4.1.1.36); phosphopantothenate--cysteine ligase (CTP) (EC 6.3.2.5). Genes: coaBC (HCW_07270, I0EP43)
  N-[(R)-4-phosphopantothenoyl]-L-cysteine + H(+) = (R)-4'-phosphopantetheine + CO2 [RHEA:16793]
  (R)-4'-phosphopantothenate + L-cysteine + CTP = N-[(R)-4-phosphopantothenoyl]-L-cysteine + CMP + diphosphate + H(+) [RHEA:19397]
Step 4 of 5: pantetheine-phosphate adenylyltransferase (EC 2.7.7.3). Genes: coaD (HCW_01580, I0EKY2)
  (R)-4'-phosphopantetheine + ATP + H(+) = 3'-dephospho-CoA + diphosphate [RHEA:19801]
Step 5 of 5: dephospho-CoA kinase (EC 2.7.1.24). Genes: coaE (HCW_07225, I0EP34)
  3'-dephospho-CoA + ATP = ADP + CoA + H(+) [RHEA:18245]
